# Phenylalanine, tyrosine and tryptophan biosynthesis - Thioalkalivibrio versutus
KEGG pathway tvr00400
Organism: Thioalkalivibrio versutus (Prokaryotes > Bacteria > other Gammaproteobacteria > Thioalkalivibrio)
The steps and any description are KEGG's general ones. This genome's genes are matched to them by orthology.
Class: Metabolism > Amino acid metabolism

## Shikimate pathway, phosphoenolpyruvate + erythrose-4P => chorismate (module M00022, complete in this genome)
1. Phosphoenolpyruvate + D-Erythrose 4-phosphate => 2-Dehydro-3-deoxy-D-arabino-heptonate 7-phosphate. Phosphoenolpyruvate + D-Erythrose 4-phosphate + H2O <=> 2-Dehydro-3-deoxy-D-arabino-heptonate 7-phosphate + Orthophosphate (R01826, EC 2.5.1.54). Catalysed by 3-deoxy-7-phosphoheptulonate synthase: TVD_01965.
2. 2-Dehydro-3-deoxy-D-arabino-heptonate 7-phosphate => 3-Dehydroquinate. 2-Dehydro-3-deoxy-D-arabino-heptonate 7-phosphate <=> 3-Dehydroquinate + Orthophosphate (R03083, EC 4.2.3.4). Catalysed by 3-dehydroquinate synthase: TVD_01770.
3. 3-Dehydroquinate <=> 3-Dehydroshikimate. 3-Dehydroquinate <=> 3-Dehydroshikimate + H2O (R03084, EC 4.2.1.10). Catalysed by 3-dehydroquinate dehydratase II: TVD_01230.
4. 3-Dehydroshikimate <=> Shikimate. Shikimate + NADP+ <=> 3-Dehydroshikimate + NADPH + H+ (R02413, EC 1.1.1.25). Catalysed by shikimate dehydrogenase: aroE (TVD_01240).
5. Shikimate => Shikimate 3-phosphate. ATP + Shikimate <=> ADP + Shikimate 3-phosphate (R02412, EC 2.7.1.71). Catalysed by shikimate kinase: aroK (TVD_01830).
6. Shikimate 3-phosphate <=> 5-O-(1-Carboxyvinyl)-3-phosphoshikimate. Phosphoenolpyruvate + Shikimate 3-phosphate <=> Orthophosphate + 5-O-(1-Carboxyvinyl)-3-phosphoshikimate (R03460, EC 2.5.1.19). Catalysed by 3-phosphoshikimate 1-carboxyvinyltransferase: TVD_06510.
7. 5-O-(1-Carboxyvinyl)-3-phosphoshikimate => Chorismate. 5-O-(1-Carboxyvinyl)-3-phosphoshikimate <=> Chorismate + Orthophosphate (R01714, EC 4.2.3.5). Catalysed by chorismate synthase: TVD_03515.

## Tryptophan biosynthesis, chorismate => tryptophan (module M00023, complete in this genome)
1. Chorismate => Anthranilate. Chorismate + Ammonia <=> Anthranilate + Pyruvate + H2O (R00985, EC 4.1.3.27). Catalysed by anthranilate synthase component I: TVD_12510; anthranilate synthase component II: TVD_12500. Alternatively: Chorismate + L-Glutamine <=> Anthranilate + Pyruvate + L-Glutamate (R00986, EC 4.1.3.27). Catalysed by anthranilate synthase component I: TVD_12510; anthranilate synthase component II: TVD_12500.
2. Anthranilate <=> N-(5-Phospho-D-ribosyl)anthranilate. N-(5-Phospho-D-ribosyl)anthranilate + Diphosphate <=> Anthranilate + 5-Phospho-alpha-D-ribose 1-diphosphate (R01073, EC 2.4.2.18). Catalysed by anthranilate phosphoribosyltransferase: trpD (TVD_12490).
3. N-(5-Phospho-D-ribosyl)anthranilate <=> 1-(2-Carboxyphenylamino)-1-deoxy-D-ribulose 5-phosphate (R03509, EC 5.3.1.24). Catalysed by phosphoribosylanthranilate isomerase: TVD_05510.
4. 1-(2-Carboxyphenylamino)-1-deoxy-D-ribulose 5-phosphate <=> Indoleglycerol phosphate. 1-(2-Carboxyphenylamino)-1-deoxy-D-ribulose 5-phosphate <=> Indoleglycerol phosphate + CO2 + H2O (R03508, EC 4.1.1.48). Catalysed by indole-3-glycerol phosphate synthase: trpC (TVD_12485).
5. Indoleglycerol phosphate <=> L-Tryptophan. L-Serine + Indoleglycerol phosphate <=> L-Tryptophan + D-Glyceraldehyde 3-phosphate + H2O (R02722, EC 4.2.1.20). Catalysed by tryptophan synthase alpha chain: TVD_05520; tryptophan synthase beta chain: TVD_05515, TVD_08750.

## Tyrosine biosynthesis, chorismate => HPP => tyrosine (module M00025, partly present)
1. Chorismate <=> Prephenate (R01715, EC 5.4.99.5). Catalysed by chorismate mutase / prephenate dehydratase: TVD_06495.
2. Prephenate <=> 3-(4-Hydroxyphenyl)pyruvate. Prephenate + NAD+ <=> 3-(4-Hydroxyphenyl)pyruvate + CO2 + NADH + H+ (R01728, EC 1.3.1.12). Catalysed by prephenate dehydrogenase: TVD_06505.
3. 3-(4-Hydroxyphenyl)pyruvate <=> L-Tyrosine. L-Tyrosine + 2-Oxoglutarate <=> 3-(4-Hydroxyphenyl)pyruvate + L-Glutamate (R00734, EC 2.6.1.1, 2.6.1.9). Catalysed by aspartate aminotransferase: TVD_06645; histidinol-phosphate aminotransferase: TVD_01975, TVD_06500.

## Further reactions
Prephenate => Phenylpyruvate. Prephenate <=> Phenylpyruvate + H2O + CO2 (R01373, EC 4.2.1.51). Catalysed by chorismate mutase / prephenate dehydratase: TVD_06495.
Phenylpyruvate <=> L-Phenylalanine. L-Phenylalanine + 2-Oxoglutarate <=> Phenylpyruvate + L-Glutamate (R00694, EC 2.6.1.1, 2.6.1.9). Catalysed by aspartate aminotransferase: TVD_06645; histidinol-phosphate aminotransferase: TVD_01975, TVD_06500.
L-Arogenate => L-Phenylalanine. L-Arogenate <=> L-Phenylalanine + H2O + CO2 (R00691, EC 4.2.1.51). Catalysed by chorismate mutase / prephenate dehydratase: TVD_06495.
Chorismate => 3-Hydroxybenzoate. Chorismate <=> 3-Hydroxybenzoate + Pyruvate (R10597, EC 4.1.3.45). Catalysed by chorismate lyase / 3-hydroxybenzoate synthase: TVD_06985, TVD_10280.
Indoleglycerol phosphate <=> Indole. Indoleglycerol phosphate <=> Indole + D-Glyceraldehyde 3-phosphate (R02340, EC 4.2.1.20). Catalysed by tryptophan synthase alpha chain: TVD_05520; tryptophan synthase beta chain: TVD_05515, TVD_08750.
Indole => L-Tryptophan. L-Serine + Indole <=> L-Tryptophan + H2O (R00674, EC 4.2.1.20). Catalysed by tryptophan synthase alpha chain: TVD_05520; tryptophan synthase beta chain: TVD_05515, TVD_08750.

## Modules complete in this genome
Shikimate pathway, phosphoenolpyruvate + erythrose-4P => chorismate (M00022)
Tryptophan biosynthesis, chorismate => tryptophan (M00023)
